Organism: Danaus chrysippus. Proteins placed by automatic annotation (unreviewed entries).

Member: 2-methoxy-6-polyprenyl-1,4-benzoquinol methylase (EC 2.1.1.201). Genes: coq5 (DCHRY22_LOCUS845, A0A8J2Q5U6)
  a 2-methoxy-6-(all-trans-polyprenyl)benzene-1,4-diol + S-adenosyl-L-methionine = a 5-methoxy-2-methyl-3-(all-trans-polyprenyl)benzene-1,4-diol + S-adenosyl-L-homocysteine + H(+) [RHEA:28286]
Member: 3-demethylubiquinol 3-O-methyltransferase (EC 2.1.1.64); polyprenyldihydroxybenzoate methyltransferase (EC 2.1.1.114). Genes: coq3 (DCHRY22_LOCUS4052, A0A8J2VSK6)
  a 3-demethylubiquinol + S-adenosyl-L-methionine = a ubiquinol + S-adenosyl-L-homocysteine + H(+) [RHEA:44380]
  a 3-demethylubiquinone + S-adenosyl-L-methionine = a ubiquinone + S-adenosyl-L-homocysteine [RHEA:81215]
  a 3,4-dihydroxy-5-(all-trans-polyprenyl)benzoate + S-adenosyl-L-methionine = a 4-hydroxy-3-methoxy-5-(all-trans-polyprenyl)benzoate + S-adenosyl-L-homocysteine + H(+) [RHEA:44452]
Member: 4-hydroxybenzoate polyprenyltransferase (EC 2.5.1.39). Genes: coq2 (DCHRY22_LOCUS12330, A0A8J2R165)
  an all-trans-polyprenyl diphosphate + 4-hydroxybenzoate = a 4-hydroxy-3-(all-trans-polyprenyl)benzoate + diphosphate [RHEA:44504]
  all-trans-decaprenyl diphosphate + 4-hydroxybenzoate = 4-hydroxy-3-(all-trans-decaprenyl)benzoate + diphosphate [RHEA:44564]
  all-trans-nonaprenyl diphosphate + 4-hydroxybenzoate = 4-hydroxy-3-(all-trans-nonaprenyl)benzoate + diphosphate [RHEA:17709]
Member: 3-demethoxyubiquinol 3-hydroxylase (EC 1.14.99.60). Genes: coq7 (DCHRY22_LOCUS14341, A0A8J2R6A0)
  a 5-methoxy-2-methyl-3-(all-trans-polyprenyl)benzene-1,4-diol + AH2 + O2 = a 3-demethylubiquinol + A + H2O [RHEA:50908]
Member: 4-hydroxy-3-methoxy-5-polyprenylbenzoate decarboxylase (EC 4.1.1.130). Genes: DCHRY22_LOCUS11537 (A0A8J2QZQ6)
  a 4-hydroxy-3-methoxy-5-(all-trans-polyprenyl)benzoate + H(+) = a 2-methoxy-6-(all-trans-polyprenyl)phenol + CO2 [RHEA:81179]
Other members. Genes: DCHRY22_LOCUS2663 (A0A8J2QEP1)

Pathway: ubiquinone biosynthesis (cofactor biosynthesis) in Danaus chrysippus.
